XMP biosynthesis via de novo pathway in Thermodesulfatator autotrophicus

Class: Purine metabolism. Proteins placed by automatic annotation (unreviewed entries).

Sub-pathway: XMP from IMP
Step 1 of 1: IMP dehydrogenase (EC 1.1.1.205). Genes: guaB (TH606_02300, A0A177EAU7)
  IMP + NAD(+) + H2O = XMP + NADH + H(+) [RHEA:11708]
